One subsystem of 1777.3 (emmamglass/ProbioticsAndWomensHealth), a genome-scale metabolic model of Mycobacterium gastri: 9 reactions and 63 genes.
The model file names no subsystems; reactions are grouped by the subsystem or pathway that their identifiers have in BiGG, VMH, KEGG or MetaCyc, so a group may be only a fragment of its pathway.
Identifiers like mkn:MKAN_22530 are KEGG genes, often of other species, which seem to stand in for this genome's matching genes.

1. Triacylglycerol acylhydrolase, EC 3.1.1.3
   Triglyceride + H2O <=> 1,2-Diacyl-sn-glycerol + Fatty acid + H+  (cytosol)
   Genes: mkn:MKAN_22530 or mcz:BN45_60087 or mli:MULP_01676 or mmae:MMARE11_14600 or rha:RHA1_ro04722 or mcz:BN45_60086 or mtu:Rv3097c or mmi:MMAR_1547 or spzr:G5C33_18050 or mcx:BN42_41116 or mkn:MKAN_22565

2. D-Glyceraldehyde:Nad+ Oxidoreductase, EC 1.2.1.3
   D-Glyceraldehyde + H2O + NAD => Glycerate + NADH + 2 H+  (cytosol)
   Genes: mkn:MKAN_16665 or mkn:MKAN_20970 or mkn:MKAN_05790 or mkn:MKAN_11260 or mkn:MKAN_16070 or mkn:MKAN_07650 or mkn:MKAN_07165 or mkn:MKAN_09825

3. Acyl-Coa:1,2-Diacyl-Sn-Glycerol O-Acyltransferase, EC 2.3.1.20
   CoA + Triglyceride <=> Acyl-CoA + 1,2-Diacyl-sn-glycerol  (cytosol)
   Genes: mkn:MKAN_26845 or mkn:MKAN_09020 or sini:GT972_09370 or rhs:A3Q41_00978 or mkn:MKAN_14190 or mkn:MKAN_00070 or mva:Mvan_2954 or mhad:B586_12985 or mkn:MKAN_20455 or mkn:MKAN_15880 or mkn:MKAN_16620 or mhib:MHIB_25150 or mkn:MKAN_13680 or mkn:MKAN_21475 or mkn:MKAN_03100 or mkn:MKAN_22420 or mkn:MKAN_25925 or mkn:MKAN_23910 or mkn:MKAN_03610 or mkn:MKAN_22960 or mkn:MKAN_00750 or mkn:MKAN_25895 or mmae:MMARE11_24860 or mkn:MKAN_11475 or mkn:MKAN_24280 or mkn:MKAN_13770 or mkn:MKAN_12945 or mjl:Mjls_4405 or mkn:MKAN_26905 or mli:MULP_03666 or mkn:MKAN_05560

4. Diacylglycerol Acylhydrolase, EC 3.1.1.3, 3.1.1.79
   1,2-Diacyl-sn-glycerol + H2O <=> Carboxylic acid + H+ + Glyceride  (cytosol)
   Genes: mkn:MKAN_22530 or mcz:BN45_60087 or mli:MULP_01676 or mmae:MMARE11_14600 or rha:RHA1_ro04722 or mcz:BN45_60086 or mtu:Rv3097c or mmi:MMAR_1547 or spzr:G5C33_18050 or mcx:BN42_41116 or mkn:MKAN_22565

5. Monoacylglycerol Acylhydrolase, EC 3.1.1.23, 3.1.1.79
   H2O + Glyceride <=> Glycerol + Carboxylic acid + H+  (cytosol)
   Genes: pla:Plav_1082 or rhw:BFN03_00240

6. ATP:glycerol 3-phosphotransferase, EC 2.7.1.30
   ATP + Glycerol <=> ADP + H+ + Glycerol-3-phosphate  (cytosol)
   Genes: mkn:MKAN_13295

7. Sn-Glycerol-3-Phosphate Phosphohydrolase, EC 3.1.3.21
   Glycerol-3-phosphate + H2O => Glycerol + Phosphate  (cytosol)
   Genes: apak:AP3564_14910 or jte:ASJ30_01335 or mhib:MHIB_13000 or mkn:MKAN_28340 or bamc:U471_05410

8. ATP:1,2-diacylglycerol 3-phosphotransferase, EC 2.7.1.107
   ATP + 1,2-Diacyl-sn-glycerol <=> 1,2-diacyl-sn-glycerol 3-phosphate + ADP + H+  (cytosol)
   Genes: bcn:Bcen_1660 or hyz:AXW84_12605 or mkn:MKAN_03390 or ade:Adeh_3690

9. UDPglucose:1,2-diacylglycerol 3-D-glucosyltransferase, EC 2.4.1.157, 2.4.1.336
   UDP-glucose + 1,2-Diacyl-sn-glycerol <=> Glcbeta1->3acyl2Gro + UDP  (cytosol)
   Genes: syw:SYNW0060

Genes: mkn:MKAN_22530, mcz:BN45_60087, mli:MULP_01676, mmae:MMARE11_14600, rha:RHA1_ro04722, mcz:BN45_60086, mtu:Rv3097c, mmi:MMAR_1547, spzr:G5C33_18050, mcx:BN42_41116, mkn:MKAN_22565, mkn:MKAN_16665, mkn:MKAN_20970, mkn:MKAN_05790, mkn:MKAN_11260, mkn:MKAN_16070, mkn:MKAN_07650, mkn:MKAN_07165, mkn:MKAN_09825, bcn:Bcen_1660, hyz:AXW84_12605, mkn:MKAN_03390, ade:Adeh_3690, pla:Plav_1082, rhw:BFN03_00240, mkn:MKAN_26845, mkn:MKAN_09020, sini:GT972_09370, rhs:A3Q41_00978, mkn:MKAN_14190, mkn:MKAN_00070, mva:Mvan_2954, mhad:B586_12985, mkn:MKAN_20455, mkn:MKAN_15880, mkn:MKAN_16620, mhib:MHIB_25150, mkn:MKAN_13680, mkn:MKAN_21475, mkn:MKAN_03100, mkn:MKAN_22420, mkn:MKAN_25925, mkn:MKAN_23910, mkn:MKAN_03610, mkn:MKAN_22960, mkn:MKAN_00750, mkn:MKAN_25895, mmae:MMARE11_24860, mkn:MKAN_11475, mkn:MKAN_24280, mkn:MKAN_13770, mkn:MKAN_12945, mjl:Mjls_4405, mkn:MKAN_26905, mli:MULP_03666, mkn:MKAN_05560, apak:AP3564_14910, jte:ASJ30_01335, mhib:MHIB_13000, mkn:MKAN_28340, bamc:U471_05410, mkn:MKAN_13295, syw:SYNW0060

Subsystem: Glycerolipid metabolism